# O-Antigen nucleotide sugar biosynthesis - Novosphingobium capsulatum
KEGG pathway ncp00541
Organism: Novosphingobium capsulatum (Prokaryotes > Bacteria > Alphaproteobacteria > Novosphingobium)
The steps and any description are KEGG's general ones. This genome's genes are matched to them by orthology.
Only part of this genome's gene assignments is listed here.
Class: Metabolism > Glycan biosynthesis and metabolism

## dTDP-L-Rha biosynthesis, Glc-1P => dTDP-L-Rha (module M00793, complete in this genome)
(1) D-Glucose 1-phosphate => dTDP-glucose. Reaction R02328.
(2) dTDP-glucose => dTDP-4-oxo-6-deoxy-D-glucose. dTDP-glucose <=> dTDP-4-oxo-6-deoxy-D-glucose + H2O (R06513, EC 4.2.1.46). Catalysed by dTDP-glucose 4,6-dehydratase: rfbB (U0041_06100).
(3) dTDP-4-oxo-6-deoxy-D-glucose <=> dTDP-4-dehydro-beta-L-rhamnose (R06514, EC 5.1.3.13). Catalysed by dTDP-4-dehydrorhamnose 3,5-epimerase: rfbC (U0041_06095).
(4) dTDP-4-dehydro-beta-L-rhamnose => dTDP-L-rhamnose. dTDP-L-rhamnose + NADP+ <=> dTDP-4-dehydro-beta-L-rhamnose + NADPH + H+ (R02777, EC 1.1.1.133). Catalysed by dTDP-4-dehydrorhamnose reductase: rfbD (U0041_06105).

## CMP-KDO biosynthesis, ribulose-5P => CMP-KDO (module M00063, partly present)
(1) D-Ribulose 5-phosphate <=> D-Arabinose 5-phosphate. Reaction R01530.
(2) D-Arabinose 5-phosphate => 3-Deoxy-D-manno-octulosonate 8-phosphate. 3-Deoxy-D-manno-octulosonate 8-phosphate + Orthophosphate <=> Phosphoenolpyruvate + D-Arabinose 5-phosphate + H2O (R03254, EC 2.5.1.55). Catalysed by 2-dehydro-3-deoxyphosphooctonate aldolase (KDO 8-P synthase): kdsA (U0041_06120).
(3) 3-Deoxy-D-manno-octulosonate 8-phosphate => 3-Deoxy-D-manno-octulosonate. Reaction R03350.
(4) 3-Deoxy-D-manno-octulosonate => CMP-3-deoxy-D-manno-octulosonate. CTP + 3-Deoxy-D-manno-octulosonate <=> Diphosphate + CMP-3-deoxy-D-manno-octulosonate (R03351, EC 2.7.7.38). Catalysed by 3-deoxy-manno-octulosonate cytidylyltransferase (CMP-KDO synthetase): kdsB (U0041_06130).

## Further reactions
* UDP-N-acetyl-alpha-D-glucosamine <=> UDP-N-acetyl-D-mannosamine (R00420, EC 5.1.3.14). Catalysed by UDP-N-acetylglucosamine 2-epimerase (non-hydrolysing): wecB (U0041_04140).
* D-Glucose 1-phosphate <=> UDP-glucose. UTP + D-Glucose 1-phosphate <=> Diphosphate + UDP-glucose (R00289, EC 2.7.7.9). Catalysed by UTP--glucose-1-phosphate uridylyltransferase: galU (U0041_04220).
* N-Acetyl-alpha-D-glucosamine 1-phosphate => UDP-N-acetyl-alpha-D-glucosamine. UTP + N-Acetyl-alpha-D-glucosamine 1-phosphate <=> Diphosphate + UDP-N-acetyl-alpha-D-glucosamine (R00416, EC 2.7.7.23). Catalysed by bifunctional UDP-N-acetylglucosamine pyrophosphorylase / glucosamine-1-phosphate N-acetyltransferase: glmU (U0041_16680).

## Modules complete in this genome
* dTDP-L-Rha biosynthesis, Glc-1P => dTDP-L-Rha (M00793)
* UDP-ManNAcA biosynthesis, UDP-GlcNAc => UDP-ManNAcA (M01014)
